Organism: Acinetobacter ursingii ANC 3649. Proteins placed by automatic annotation (unreviewed entries).

Sub-pathway: protein N(6)-(lipoyl)lysine from octanoyl-[acyl-carrier-protein]
Step 1 of 2: lipoyl(octanoyl) transferase (EC 2.3.1.181). Genes: lipB (F942_01408, N9DH78)
  octanoyl-[ACP] + L-lysyl-[protein] = N(6)-octanoyl-L-lysyl-[protein] + holo-[ACP] + H(+) [RHEA:17665]
Step 2 of 2: lipoyl synthase (EC 2.8.1.8). Genes: lipA (F942_02670, N9D859)
  [[Fe-S] cluster scaffold protein carrying a second [4Fe-4S](2+) cluster] + N(6)-octanoyl-L-lysyl-[protein] + 2 oxidized [2Fe-2S]-[ferredoxin] + 2 S-adenosyl-L-methionine + 4 H(+) = [[Fe-S] cluster scaffold protein] + N(6)-[(R)-dihydrolipoyl]-L-lysyl-[protein] + 4 Fe(3+) + 2 hydrogen sulfide + 2 5'-deoxyadenosine + 2 L-methionine + 2 reduced [2Fe-2S]-[ferredoxin] [RHEA:16585]

Pathway: protein lipoylation via endogenous pathway (protein modification) in Acinetobacter ursingii ANC 3649.
